Organism: Zea mays
Source: MapMan bin assignment (MapMan store resource 537)

Genes assigned to this bin (4):
- LOC100276828 (uncharacterized LOC100276828)
- LOC100279247 (uncharacterized LOC100279247)
- LOC100382501 (Sulfite exporter TauE/SafE family protein)
- LOC103647377 (sulfite exporter TauE/SafE family protein 3)

MapMan bin: Solute transport > carrier-mediated transport > TOC superfamily > transport protein (TSUP)
Identifier: 24.2.6.2
Parent bin: Solute transport > carrier-mediated transport > TOC superfamily
